Organism: Oxalobacter formigenes OXCC13. Proteins placed by automatic annotation (unreviewed entries).

Sub-pathway: D-ribose 5-phosphate from D-ribulose 5-phosphate (non-oxidative stage)
Step 1 of 1: ribose-5-phosphate isomerase (EC 5.3.1.6). Genes: rpiA (OFBG_01254, C3XAK0)
  aldehydo-D-ribose 5-phosphate = D-ribulose 5-phosphate [RHEA:14657]

Sub-pathway: D-glyceraldehyde 3-phosphate and beta-D-fructose 6-phosphate from D-ribose 5-phosphate and D-xylulose 5-phosphate (non-oxidative stage)
Step 2 of 3: transaldolase (EC 2.2.1.2). Genes: tal (OFBG_00138, C3X7D4)
  D-sedoheptulose 7-phosphate + D-glyceraldehyde 3-phosphate = D-erythrose 4-phosphate + beta-D-fructose 6-phosphate [RHEA:17053]

Pathway: pentose phosphate pathway (carbohydrate degradation) in Oxalobacter formigenes OXCC13.
